Drought escape (DE) via ABA-independent pathway

Organism: Oryza glumaepatula
Source: Plant Reactome R-OGU-9928946

Inferred computationally, by protein orthology, from the curated rice pathway; names of forms and residue numbers follow that pathway's proteins.

Part of: Mild drought

Steps (the source gives no order; links and order are inferred where one step's product is used by another):

Reaction 1: Expression of ELF3 (ABA-independent)
Outputs: OGLUM06G02740
Takes place in: nucleoplasm
Next: step 2

Reaction 2: Expression of PRR37 (ABA-independent)
Outputs: OGLUM07G27420
Takes place in: nucleoplasm
Inhibitors (-): OGLUM06G02740 | Mild drought [cytosol]
Next: step 5, step 6

Reaction 3: Expression of MADS50 (ABA-independent)
Outputs: OGLUM03G01750
Takes place in: nucleoplasm
Next: step 6

Reaction 4: Expression of OsGI (ABA-independent)
Outputs: OGLUM01G05830
Takes place in: nucleoplasm
Positive regulators: Mild drought [cytosol]
Next: step 5, step 6

Reaction 5: Expression of Ehd1 (ABA-independent)
Outputs: OGLUM10G12240
Takes place in: nucleoplasm
Positive regulators: OGLUM01G05830
Inhibitors (-): OGLUM07G27420
Next: step 8

Reaction 6: Expression of Hd1 (ABA-independent)
Outputs: OGLUM06G11540
Takes place in: nucleoplasm
Positive regulators: OGLUM07G27420
Inhibitors (-): OGLUM03G01750 | OGLUM01G05830
Next: step 8

Reaction 7: Expression of Ghd7 (ABA-independent)
Outputs: OGLUM01G41660
Takes place in: nucleoplasm
Next: step 8

Reaction 8: Expression of florigens (ABA-independent)
Outputs: OGLUM06G03910
Takes place in: nucleoplasm
Positive regulators: OGLUM10G12240
Inhibitors (-): OGLUM01G41660 | OGLUM06G11540

Members (8): OGLUM01G05830, OGLUM01G41660, OGLUM03G01750, OGLUM06G02740, OGLUM06G03910, OGLUM06G11540, OGLUM07G27420, OGLUM10G12240